Organism: Candidatus Thiothrix singaporensis. Proteins placed by automatic annotation (unreviewed entries).

Member: apolipoprotein N-acyltransferase (EC 2.3.1.269). Genes: lnt (HZT40_14140, A0A7L6ATU7)
  N-terminal S-1,2-diacyl-sn-glyceryl-L-cysteinyl-[lipoprotein] + a glycerophospholipid = N-acyl-S-1,2-diacyl-sn-glyceryl-L-cysteinyl-[lipoprotein] + a 2-acyl-sn-glycero-3-phospholipid + H(+) [RHEA:48228]

Pathway: lipoprotein biosynthesis (N-acyl transfer) (protein modification) in Candidatus Thiothrix singaporensis.
